Glycolysis / Gluconeogenesis in Candidatus Methanomethylophilus alvus / Methanoculleus sp. CAG:1088 (metagenomic species pangenome msp_1018)
Subsystem of Gut microbiome atlas model msp_1018, a genome-scale metabolic model of Candidatus Methanomethylophilus alvus / Methanoculleus sp. CAG:1088 (metagenomic species pangenome msp_1018). It holds 21 reactions.
The model file names no subsystems; reactions are grouped by the subsystem or pathway that their identifiers have in BiGG, VMH, KEGG or MetaCyc, so a group may be only a fragment of its pathway.

1. ATP:oxaloacetate carboxy-lyase (transphosphorylating) (rxn00247), EC 4.1.1.49
   ATP + Oxaloacetate + H+ => ADP + CO2 + Phosphoenolpyruvate  (cytosol)

2. ATP:pyruvate O2-phosphotransferase (rxn00148), EC 2.7.1.40
   ADP + Phosphoenolpyruvate => ATP + Pyruvate  (cytosol)

3. pyruvate:thiamin diphosphate acetaldehydetransferase (rxn00011), EC 1.2.4.1, 2.2.1.6, 4.1.1.1
   Pyruvate + TPP + H+ => CO2 + 2-Hydroxyethyl-ThPP  (cytosol)

4. pyruvate:ferredoxin 2-oxidoreductase (CoA-acetylating) (rxn13974), EC 1.2.7.1
   CoA + Pyruvate + 2 Oxidizedferredoxin => CO2 + Acetyl-CoA + 2 H+ + 2 Reducedferredoxin  (cytosol)

5. 2-Phospho-D-glycerate hydro-lyase (rxn00459), EC 4.2.1.11
   2-Phospho-D-glycerate <=> H2O + Phosphoenolpyruvate  (cytosol)

6. Ethanol:NAD+ oxidoreductase (rxn00543), EC 1.1.1.1, 1.1.1.71
   NAD + Ethanol <=> NADH + H+ + Acetaldehyde  (cytosol)

7. Acetaldehyde:NAD+ oxidoreductase (rxn00506), EC 1.2.1.3, 1.2.1.5
   H2O + NAD + Acetaldehyde => NADH + Acetate + 2 H+  (cytosol)

8. Acetate:CoA ligase (AMP-forming) (rxn00175), EC 6.2.1.1
   ATP + CoA + Acetate + H+ => PPi + AMP + Acetyl-CoA  (cytosol)

9. Acetaldehyde:NADP+ oxidoreductase (rxn00507), EC 1.2.1.3, 1.2.1.5, 1.2.1.4
   H2O + NADP + Acetaldehyde => NADPH + Acetate + 2 H+  (cytosol)

10. alpha-D-Glucose 1-phosphate 1,6-phosphomutase (rxn00704), EC 5.4.2.2, 5.4.2.5
   Glucose-1-phosphate <=> D-glucose-6-phosphate  (cytosol)

11. alpha-D-Glucose 6-phosphate ketol-isomerase (rxn01977), EC 5.1.3.15, 5.3.1.9
   D-glucose-6-phosphate <=> beta-D-Glucose 6-phosphate  (cytosol)

12. beta-D-Glucose 6-phosphate ketol-isomerase (rxn02380), EC 5.3.1.9
   beta-D-Glucose 6-phosphate <=> D-fructose-6-phosphate  (cytosol)

13. D-Glyceraldehyde-3-phosphate ketol-isomerase (rxn00747), EC 5.3.1.1
   Glyceraldehyde3-phosphate <=> Glycerone-phosphate  (cytosol)

14. D-Glyceraldehyde-3-phosphate:NAD+ oxidoreductase(phosphorylating) (rxn00781), EC 1.2.1.12, 1.2.1.13, 1.2.1.59
   NAD + Phosphate + Glyceraldehyde3-phosphate <=> NADH + 1,3-Bisphospho-D-glycerate  (cytosol)

15. D-Glyceraldehyde-3-phosphate:NADP+ oxidoreductase(phosphorylating) (rxn00782), EC 1.2.1.12, 1.2.1.13, 1.2.1.59
   NADP + Phosphate + Glyceraldehyde3-phosphate <=> NADPH + 1,3-Bisphospho-D-glycerate  (cytosol)

16. ATP:3-phospho-D-glycerate 1-phosphotransferase (rxn01100), EC 2.7.2.3
   ADP + 1,3-Bisphospho-D-glycerate => ATP + H+ + 3-Phosphoglycerate  (cytosol)

17. 2-Phospho-D-glycerate 2,3-phosphomutase (rxn01106), EC 5.4.2.1, 5.4.2.4
   2-Phospho-D-glycerate <=> 3-Phosphoglycerate  (cytosol)

18. alpha-D-Glucose 1-epimerase (rxn01171), EC 5.1.3.3
   D-Glucose <=> beta-D-Glucose  (cytosol)

19. ATP:D-glucose 6-phosphotransferase (rxn01169), EC 2.7.1.1, 2.7.1.2
   ATP + beta-D-Glucose => ADP + beta-D-Glucose 6-phosphate  (cytosol)

20. Arbutin 6-phosphate glucohydrolase (rxn03481), EC 3.2.1.86
   H2O + Arbutin-6P => Quinol + beta-D-Glucose 6-phosphate  (cytosol)

21. Salicin 6-phosphate glucohydrolase (rxn03482), EC 3.2.1.86
   H2O + Salicin-6P => beta-D-Glucose 6-phosphate + Saligenin  (cytosol)